Bacterial invasion of epithelial cells - Melampsora larici-populina
KEGG pathway mlr05100
Organism: Melampsora larici-populina (Eukaryotes > Fungi > Basidiomycetes > Pucciniomycetes)
Derived from the reference map by orthology, which does not show that the pathway is active here.
Class: Human Diseases > Infectious disease: bacterial

Interactions and regulation (reference wiring, genes placed by orthology):
  Key: -> activation, -| inhibition, => induced expression, =| repressed expression, --- binding, -+- dissociation, ..> indirect effect, -/- lost interaction, ... state change.
  MELLADRAFT_55242 [CDC42] -> MELLADRAFT_78219 [WASL]
  MELLADRAFT_78219 [WASL] -> MELLADRAFT_116410 [ACTR2] group (MELLADRAFT_116410 [ACTR2], MELLADRAFT_116534 [ACTR3], MELLADRAFT_36782 [ARPC5], MELLADRAFT_123250 [ARPC4], MELLADRAFT_123251 [ARPC4], MELLADRAFT_36292 [ARPC3], MELLADRAFT_43380 [ARPC1A_B], MELLADRAFT_116384 [ARPC2])

Genes:
  MELLADRAFT_55242: hypothetical protein [K04393]
  MELLADRAFT_78219: hypothetical protein [K23612]
  MELLADRAFT_116410: hypothetical protein [K17260]
  MELLADRAFT_116534: hypothetical protein [K18584]
  MELLADRAFT_43380: hypothetical protein [K05757]
  MELLADRAFT_116384: hypothetical protein [K05758]
  MELLADRAFT_36292: hypothetical protein [K05756]
  MELLADRAFT_123250: hypothetical protein [K05755]
  MELLADRAFT_123251: hypothetical protein [K05755]
  MELLADRAFT_36782: hypothetical protein [K05754]
  MELLADRAFT_45503: hypothetical protein [K16938]
  MELLADRAFT_44960: hypothetical protein [K04646]
  MELLADRAFT_117772: hypothetical protein [K05760]
  MELLADRAFT_87700: hypothetical protein [K13728]
  MELLADRAFT_45703: hypothetical protein [K04513]
  MELLADRAFT_89515: hypothetical protein [K04513]
